Biotin metabolism - Athene cunicularia (burrowing owl)
KEGG pathway acun00780
Organism: Athene cunicularia (burrowing owl) (Eukaryotes > Animals > Birds > Strigiformes)
Derived from the reference map by orthology, which does not show that the pathway is active here.
Only part of this genome's gene assignments is listed here.
Class: Metabolism > Metabolism of cofactors and vitamins

Biotin (vitamin H or vitamin B7) is the essential cofactor of biotin-dependent carboxylases, such as pyruvate carboxylase and acetyl-CoA carboxylase. Mammals cannot synthesize biotin, while in bacteria, fungi, and plants it is synthesized from pimelate thioester through different pathways. In E. coli and many organisms, pimelate thioester is derived from malonyl-ACP. The pathway starts with the methylation to malonyl-ACP methyl ester, followed by the fatty acid chain elongation cycle to form pimeloyl-ACP methyl ester, which is then demethylated to form pimeloyl-ACP. Pimeloyl-ACP is converted to biotin through the final four steps in the biotin bicyclic ring assembly, which are conserved among biotin-producing organisms. In B. subtilis, biotin is derived from pimeloyl-ACP formed by oxidative cleavage of long-chain acyl-ACPs. Some bacteria synthesize biotin from pimeloyl-CoA derived from pimelate. Biotin is covalently attached to biotin-dependent carboxylase by biotin protein ligase, also known as holocarboxylase synthase in mammals, to form an active holocarboxylase. After degradation of the biotinylated carboxylase into biocytin, it is further degraded by biotinidase to release free biotin, which is recycled in holocarboxylase synthesis. Biotin is catabolized by beta-oxidation of the valeric acid side chain or oxidation of sulfur in the heterocyclic ring.

Reactions
- Malonyl-[acp] methyl ester => 3-Ketoglutaryl-[acp] methyl ester. Malonyl-[acp] methyl ester + Malonyl-[acyl-carrier protein] <=> 3-Ketoglutaryl-[acp] methyl ester + CO2 + Acyl-carrier protein (R10115, EC 2.3.1.179). Catalysed by 3-oxoacyl-[acyl-carrier-protein] synthase II: OXSM (113476393).
- Glutaryl-[acp] methyl ester => 3-Ketopimeloyl-[acp] methyl ester. Glutaryl-[acp] methyl ester + Malonyl-[acyl-carrier protein] <=> 3-Ketopimeloyl-[acp] methyl ester + CO2 + Acyl-carrier protein (R10119, EC 2.3.1.179). Catalysed by 3-oxoacyl-[acyl-carrier-protein] synthase II: OXSM.
- Biotin => Biotinyl-5'-AMP. ATP + Biotin <=> Diphosphate + Biotinyl-5'-AMP (R01074, EC 6.3.4.10, 6.3.4.11, 6.3.4.15, 6.3.4.9). Catalysed by biotin---protein ligase: HLCS (113482863).
- Biotinyl-5'-AMP => Holo-[carboxylase]. Biotinyl-5'-AMP + Apo-[carboxylase] <=> AMP + Holo-[carboxylase] (R05145, EC 6.3.4.10, 6.3.4.11, 6.3.4.15, 6.3.4.9). Catalysed by biotin---protein ligase: HLCS.
- Biocytin => L-Lysine + Biotin. Biocytin + H2O <=> Biotin + L-Lysine (R01077, EC 3.5.1.12). Catalysed by biotinidase: BTD (113476796).
